Adenosylcobalamin biosynthesis in Rubrobacter xylanophilus DSM 9941

Class: Cofactor biosynthesis. Proteins placed by automatic annotation (unreviewed entries).

Sub-pathway: cob(II)yrinate a,c-diamide from precorrin-2 (aerobic route)
Step 9 of 10: hydrogenobyrinic acid a,c-diamide synthase (glutamine-hydrolyzing) (EC 6.3.5.9). Genes: cobB (Rxyl_0638, Q1AYC0)
  hydrogenobyrinate + 2 L-glutamine + 2 ATP + 2 H2O = hydrogenobyrinate a,c-diamide + 2 L-glutamate + 2 ADP + 2 phosphate + 2 H(+) [RHEA:12544]

Sub-pathway: adenosylcobalamin from cob(II)yrinate a,c-diamide
Step 2 of 7: corrinoid adenosyltransferase (EC 2.5.1.17). Genes: Rxyl_0212 (Q1AZI8)
  2 cob(II)alamin + reduced [electron-transfer flavoprotein] + 2 ATP = 2 adenosylcob(III)alamin + 2 triphosphate + oxidized [electron-transfer flavoprotein] + 3 H(+) [RHEA:28671]
  2 cob(II)yrinate a,c diamide + reduced [electron-transfer flavoprotein] + 2 ATP = 2 adenosylcob(III)yrinate a,c-diamide + 2 triphosphate + oxidized [electron-transfer flavoprotein] + 3 H(+) [RHEA:11528]
Step 5 of 7: adenosylcobinamide-phosphate guanylyltransferase (EC 2.7.7.62); adenosylcobinamide kinase (EC 2.7.1.156). Genes: Rxyl_0652 (Q1AYA6)
  adenosylcob(III)inamide phosphate + GTP + H(+) = adenosylcob(III)inamide-GDP + diphosphate [RHEA:22712]
  adenosylcob(III)inamide + GTP = adenosylcob(III)inamide phosphate + GDP + H(+) [RHEA:15765]
  adenosylcob(III)inamide + ATP = adenosylcob(III)inamide phosphate + ADP + H(+) [RHEA:15769]
Step 7 of 7: adenosylcobinamide-GDP ribazoletransferase (EC 2.7.8.26). Genes: cobS (Rxyl_0648, Q1AYB0)
  alpha-ribazole 5'-phosphate + adenosylcob(III)inamide-GDP = adenosylcob(III)alamin 5'-phosphate + GMP + H(+) [RHEA:23560]
  alpha-ribazole + adenosylcob(III)inamide-GDP = adenosylcob(III)alamin + GMP + H(+) [RHEA:16049]

Not placed at a step:
Other members. Genes: cobD (Rxyl_0649, Q1AYA9), Rxyl_0645 (Q1AYB3), Rxyl_0643 (Q1AYB5), Rxyl_0642 (Q1AYB6), Rxyl_0640 (Q1AYB8), Rxyl_0639 (Q1AYB9), cobQ (Rxyl_0634, Q1AYC4)
